Fragile X syndrome (part 1 of 2)
Organism: Pan troglodytes. WikiPathways WP4549.
This pathway was inferred from Homo sapiens pathway WP4549.gpml (WP4549_r141727) with a 97.0% conversion rate.
Classified as: fragile X syndrome; brain disease pathway; neuron; disease pathway; autism spectrum disorder

Fragile X syndrome (FXS) is a monogenetic disorder caused by a mutation in the FMR1 gene and the most common form of inherited intellectual disability and autism spectrum disorder (ASD). Patients with FXS show a range of typical physical features such as macro-orchidism in males, a long and narrow face, large and protruding ears, and hyperextensible joints. Common comorbidities of FXS are neuropsychiatric disorders such as hyperactivity, depression and anxiety. 
The mutation of FMR1 in FXS disrupts production of the FMR1 gene product, the fragile mental retardation protein (FMRP). The main function of FMRP is to locally act as a translational repressor for target mRNAs and thereby regulate de novo protein synthesis and ultimately synaptic plasticity. FMRP, together with the mTOR pathway and the ERK pathway regulates expression of target mRNAsn mediated by stimulation of Group I metabotropic glutamate receptors (mGluR) and thereby regulate  α-amino-3-hydroxy-5-methyl-4-isoxazolepropionic acid receptor (AMPAR) internalisation and thus long term depression (LTD).  LTD is a form of synaptic plasticity which is involved in learning and memory. Lack of FMRP leads to exaggerated mGluR dependant LTD, which accounts for most of FXS pathogenesis.

How the pathway is wired (the order is not curated; it follows the arrows of the diagram):
1. GRIN2B needs Glutamate
2. GRIN2B is converted to GRIN2B (catalysed by FYN; PMID 17644144)
3. GRIN2B binds DLG4 (PSD-95 (postsynaptic density protein 95) is is recruited and interacts with the NR2 subuni of the NMDA receptor upon NDMAR activation.; PMID 15673435)
4. GRIN2B leads to GRIN2B (dashed line)
5. GRIN2B stimulates Influx Ca2+
6. GRIN2B is converted to GRIN2B (catalysed by PTPN5; PMID 17644144)
7. DLG4 binds SYNGAP1 (Activated PSD-95 directly interacts with synaptic ras GTPase-activating protein (SynGAP); PMID 15673435)
8. Influx Ca2+ stimulates (PPP3CA, PPP1CA) (Modest activation of NMDAR leads to repeated occurance of a small Ca2+ influx which leads to the activation of NMDA dependant protein phosphatases, protein phosphatase 1 and Calcineurin; PMID 22510460)
9. Influx Ca2+ stimulates CAMK2B (Maximal influx of Ca2+ through strong activation NMDAR activates PICK1 (Protein Interacting with C Kinase - 1); PMID 22510460)
10. CLTCL1:CLTC:CLTB:CLTA complex binds AP2A1:AP2B1:AP2S1:AP2M1 complex
11. AP2A1:AP2B1:AP2S1:AP2M1 complex binds GRIN2B (AP2 binds to tyrosine-based internalization motif (YELK) which contains the Y1472 site which results in clathrin mediated endocytosis of NR2B (GRIN2B); PMID 17644144)
12. (GRM5, GRM1) needs Glutamate
13. (GRM5, GRM1) stimulates Endocannabinoids (Group I mGluR activation stimulates eCB signalling and leads to actovation and mobilization of endocannabinoids which inhibit the release of GABA.; PMID 30402088)
14. (GRM5, GRM1) stimulates PLCB1 (Group I mGluRs are coupled to PLC (Phospholipase C) through Gαq. Activation of mGluR by glutamate leads to activation of PLC which triggers the PLC signalling pathway)
15. (GRM5, GRM1) modifies HOMER1 (mGluR is bound to HOMER which mediates activation of the PI3K-Akt-mTOR pathway; PMID 18184796)
16. (GRM5, GRM1) stimulates SRC
17. Endocannabinoids stimulates CNR1 (mGluR mediated mobilization of endocannabinoids activates cannabinoid receptor 1(CNR1) on the presynaptic cholecystokinin interneuron terminal located in the hippocampus. This in turn suppresses GABA release.; PMID 20410124)
18. CNR1 inhibits γ-aminobutyric acid (Activation adn mobilization of endocannabinoids through mGluR activation negatively regulates GABA release from the synapse.; PMID 30402088)
19. HOMER1 binds AGAP2 (Homer mediates the association between type I mGluR to PIKE-L; PMID 14676271)
20. AGAP2 binds PIK3CB (PIKE-L (Phosphatidylinositol 3-kinase enhancer) binds to PI3K and stimulates PI3K's kinase activity; PMID 14676271)
21. SRC modifies RAF1 (Scr is activated through mGluR and can activate the ERK pathway through RAF1; PMID 19602257)
22. (GRM5, GRM1) leads to Audiogenic seizures
23. (GRM5, GRM1) leads to Enteric innervation of the ileum
24. (GRM5, GRM1) leads to Neocortical layer 5 neurons
25. (GRM5, GRM1) leads to Suprachiasmatic nucleus
26. (GRM5, GRM1) leads to Corticostriatal synapse
27. (GRM5, GRM1) leads to C-fiber innervation
28. (GRM5, GRM1) leads to Anterior cingulate cortex
29. HOMER1 binds (GRM5, GRM1)
30. 2xPRKACA:2xPRKAR1A complex binds AKAP5
31. AKAP5 binds DLG4
32. DLG4 binds GRIA1
33. SHANK1 binds HOMER1 (Shank, a major scaffolding protein in the PSD, binds to the EVH1 domain of the Homer protein, together they form a mesh-like structure and are involved the recruitment of proteins at the synapse and are required for structural integrity of dendritic spines.; PMID 19345194)
34. PPP3CA binds DNM1 (Calcineurin-dynamin 1 interaction is essential from AMPA clathrin-mediated receptor endocytosis. The formation of the calcineurin-dynamin 1 complex is dependent on Ca2+ influx.; PMID 10473536)
35. DNM1 stimulates CLTCL1:CLTC:CLTB:CLTA complex (Calcineurin/Dynamin 1 complex stimulates clathrin-mediated endocytosis of AMPAR; PMID 10473536)
36. CLTCL1:CLTC:CLTB:CLTA complex binds AP2A1:AP2B1:AP2S1:AP2M1 complex (Clathrin mediates AMPAR endocytosis by binding to AP-2 complex. AP-2 complex is bound to AMPAR and recruits clathrin to the receptor to form a clathrin-coated vesicle containg AMPAR.; PMID 29410531)
37. AP2A1:AP2B1:AP2S1:AP2M1 complex binds GRIA2:GRIA1 complex (Adaptor protein 2 (AP2) interacts with AMPAR and mediates recruitment of clathrin and clathrin-mediated endocytosis of AMPAR.; PMID 30364226)
38. GRIA2:GRIA1 complex is converted to GRIA2:GRIA1 complex (catalysed by CAMK2B; PMID 22510460)
39. GRIA2:GRIA1 complex leads to GRIA2 (stimulated by (SH3GL1, DNM2, SH3GL3); dashed line; AMPAR internaliztion/endocytosis is clathrin mediated and activated through NMDAR stimulation. Local protein synthesis of postsynaptic, dendritic localized mRNAs, regulated through mGluR receptor activation and FMRP regulation, results in internalization of AMPAR, which is a key step in mGluR-mediated long term depression (LTD).; PMID 22017584)
40. GRIA2:GRIA1 complex is converted to GRIA2:GRIA1 complex (catalysed by PTPN5, (PPP3CA, PPP1CA); PMID 20188650, 22510460)
41. GRIA2 leads to GRIA2:GRIA1 complex (dashed line; AMPAR receptors can be recycled and re-inserted into the membrane)
42. PIP2 cleaves DAG1 (catalysed by (PLCB1, PLCG1); PMID 27239350)
43. PIP2 cleaves ITPR1
44. DAG1 modifies PRKCA
45. PRKCA modifies RAF1 (mGluR activation leads to activation of the PLC pathway which induces release of Ca2+ and PKC. PKC will phohsphorylate and activate RAF1 and tehereby activate RAF1 and thus the ERK pathway; PMID 30447757)
46. ITPR1 stimulates CAMK1 (with release of Ca2+; Generation of IP3 from PIP2 via PLC lead to the release of intracellular Ca2+. This leads to the activation CaM (Ca2+-calmodulin) dependant pathways; PMID 27239350)
47. CAMK1 modifies cAMP
48. CAMK1 stimulates CAMK4 (CaM phosphorylates CAMIV; PMID 27239350)
49. cAMP modifies PRKCA (mGluR activation leads to activation of the PLC IP3 pathway to release Ca2+ and activate PKC alpha which phohphorylates AMPAR subunit GluA2 at Ser880 and induces endocytosis of AMPAR; PMID 27847432)
50. cAMP binds 2xPRKACA:2xPRKAR1A complex (Elevated cAMP levels lead to the activation of cAMP dependant protein kinase (PKA); PMID 16125054)
51. cAMP is converted to Defective cAMP production
52. PRKCA binds PICK1 (PKCα is recruited by PICK1 and binds to the PDZ domain of PICK1 and subsequently phosphorylates GluR2 subunit of AMPAR. Phosphorylation of GluR2 by PKCα is necessary for PICK1 binding, since GRIP and PICK1 have the same binding site on the domain and GRIP dissociation is necessary for PICK1 binding and consequent endocytosis of AMPAR; PMID 16055064)
53. PICK1 binds GRIA2:GRIA1 complex (PICK1 recruits PKCα which phophorylates AMPAR subunit GluA2 at Ser880 and thereby dissociates GRIP from AMPAR allowing PICK1 to bind to the GluA2. PICK1/GluA2 interaction induces AMPAR endocytosis.; PMID 20188650, 16055064)
54. 2xPRKACA:2xPRKAR1A complex modifies RAP1GAP
55. RAP1GAP modifies BRAF
56. NTRK2 needs BDNF
57. NTRK2 modifies PLCG1 (Activated TrkB (tyrosine kinase B) recruits and activates PLC, this triggers PLC intracellular cascades; PMID 20186705)
58. NTRK2 binds (SHC1, GRB2, PTPN11 (LOC104001066)) (Activation of TrkB and thus autophosphorylation of its Try515 site recruits and phosphorylates Shc. Subsequently, Shc interacts with the adapotor protein Grb2 which recruits and activates SOS (a GEF).; PMID 20186705)
59. (SHC1, GRB2, PTPN11 (LOC104001066)) binds SOS1
60. (SHC1, GRB2, PTPN11 (LOC104001066)) modifies GAB1 (Activation of TrkB recruits and activates Shc and adaptor protein Gbr2. PI3K is activated via Gbr2 through Gab1.; PMID 20186705, 16939974)
61. GAB1 stimulates PIK3CB (PI3K is activated via Gbr2 through Gab1 by a TrkB dependant manner.; PMID 16939974)
62. MAP1B binds GRIP2:GRIP1 complex (MAP1b interacts with GRIP and sequesters GRIP and associated AMPAR from the synaptic surface; PMID 20188650)
63. GRIP2:GRIP1 complex binds GRIA2:GRIA1 complex (Glutamate Receptor Interacting Protein (GRIP) interacts with AMPAR binding protein (ABP or GRIP2) to anchor AMPARs at synaptic and intracelluar membranes, thereby inhibiting AMPAR internalization.; PMID 16055064)
64. mGluR-LTP leads to Amygdala
65. EIF4EBP2 is converted to EIF4EBP2 (catalysed by AKT1S1:DEPTOR:TELO2:RPTOR:MLST8:MTOR:TTI1 complex; PMID 14585353)
66. EIF4EBP2 inhibits EIF4G1:EIF4E:EIF4A1 complex (4E binding protein (4E-BP) associates with eIF4E, thereby inhibits the assembly of the eIF4F complex and represses translation; PMID 9472019)
67. CREB1 is converted to CREB1 (catalysed by CAMK4, 2xPRKACA:2xPRKAR1A complex; PMID 27239350)
68. CREB1 stimulates FMR1 (Phosphorylated CREB initiates CREB-dependant transcription of the FMR1 gene, thereby CREB upregulates FMRP (FMR1 gene product); PMID 27239350)
69. FMR1 -> FMR1 (transcription/translation)
70. FMR1 binds MAP1LC3B (PMID 19968948)
71. FMR1 is converted to FMR1 (catalysed by RPS6KB1; PMID 18474609)
72. MAP1LC3B binds AKT1S1:DEPTOR:TELO2:RPTOR:MLST8:MTOR:TTI1 complex (PMID 19968948)
73. AKT1S1:DEPTOR:TELO2:RPTOR:MLST8:MTOR:TTI1 complex stimulates RPS6KB1 (mTORC1 phosphorylates and activates S6K1 which induces its kinase activity; PMID 22017584)
74. AKT1S1:DEPTOR:TELO2:RPTOR:MLST8:MTOR:TTI1 complex inhibits PPP2R5B (with P; Activated mTORC1 phophorylates PP2A, thereby inhibiting PP2A's phopsphatase activity; PMID 22017584)
75. FMR1 inhibits AGAP2 (FMRP represses the action PIKE and thereby negatively regulates the mTOR pathway; PMID 20505079)
76. FMR1 inhibits PIK3CB (FMRP represses the action PI3K and thereby negatively regulates the mTOR pathway; PMID 22017584)
77. FMR1 is converted to FMR1 (catalysed by PPP2R5B; PMID 14570712)
78. FMR1 binds CYFIP1
79. FMR1 binds Stalled polyribosomes
80. FMR1 binds DICER1
81. FMR1 stimulates (GABRD, ABAT, GAD1 RNA, SLC6A1, GAD1, ALDH5A1, GPHN, GABRG2, GABRA1, GABRB2, GABRA1 RNA, GABRB2 RNA, GABRG2 RNA, GPHN RNA, SLC6A1 RNA, ABAT RNA, ALDH5A1 RNA)
82. CYFIP1 binds EIF4G1:EIF4E:EIF4A1 complex
83. DICER1 binds miR-125b:AGO2:miR-132:miR-196a:TARBP2 complex (PMID 12368261)
84. MAPK1 is converted to MAPK1 (catalysed by (MAP2K2, MAP2K1); PMID 21167873)
85. MKNK1 is converted to MKNK1 (catalysed by MAPK1; PMID 21167873)
86. MKNK1 modifies EIF4G1:EIF4E:EIF4A1 complex (Activation of MNK1 phosphorylates eIF4E of the eIF4E-CYFIP1-FMRP inhibitory complex. The phosphorylation of eIF4E releases the CYFIP1-FMRP complex from the mRNA and enables translation; PMID 28859574)
87. mGluR-LTD leads to Cerebellar cortex
88. mGluR-LTD leads to Hippocampus CA1
89. PTPN5 RNA -> PTPN5 (transcription/translation)
90. GRIA1 RNA -> GRIA1 (transcription/translation)
91. ARC RNA -> ARC (transcription/translation)
92. ARC binds (SH3GL1, DNM2, SH3GL3) (ARC interacts with dynamin and isoforms of endophilin (isoform 2 and 3 only) to stimulate AMPAR internalization and thus negatively regulate AMPAR surface expression. Rapid mGluR-mediated synthesis of ARC is required for to maintain decrease in surafce AMPAR and thereby maintaining LTD.; PMID 17088211, 20188650)
93. GRIA2 RNA -> GRIA2 (transcription/translation)
94. MAP1B RNA -> MAP1B (transcription/translation)
95. GRIN2B -> GRIN2B (transcription/translation)
96. GPHN RNA -> GPHN (transcription/translation)
97. CAMK2A RNA -> CAMK2A (transcription/translation)
98. CAMK2A modifies HOMER1
99. GRIN2A -> GRIN2A (transcription/translation)
100. SLC6A1 RNA -> SLC6A1 (transcription/translation)
101. DLG4 RNA -> DLG4 (transcription/translation)
102. GRIN1 -> GRIN1 (transcription/translation)
103. ABAT RNA -> ABAT (transcription/translation)
104. DLGAP3 RNA -> DLGAP3 (transcription/translation)
105. miR-196a inhibits HOXB8 (PMID 24727796)
106. GRM5 RNA -> GRM5 (transcription/translation)
107. miR-125b inhibits (EPHA4, GRIN2A, CDKN2A)
108. SHANK1 -> SHANK1 (transcription/translation)
109. GABRD -> GABRD (transcription/translation)
110. miR-132 inhibits (ARHGAP32, MECP2)
111. APP RNA -> APP (transcription/translation)
112. ALDH5A1 RNA -> ALDH5A1 (transcription/translation)
113. EEF1A1 RNA -> EEF1A1 (transcription/translation)
114. DUSP3 RNA -> DUSP3 (transcription/translation)
115. GAD1 RNA -> GAD1 (transcription/translation)
116. CYFIP2 RNA -> CYFIP2 (transcription/translation)
117. GABRA1 RNA -> GABRA1 (transcription/translation)
118. HCN1 RNA -> HCN1 (transcription/translation)
119. GABRB2 RNA -> GABRB2 (transcription/translation)
120. CPT1A RNA -> CPT1A (transcription/translation)
121. KCNC1 RNA -> KCNC1 (transcription/translation)
122. GABRG2 RNA -> GABRG2 (transcription/translation)
123. SLC16A1 RNA -> SLC16A1 (transcription/translation)
124. KCND2 RNA -> KCND2 (transcription/translation)
125. ALDH3A2 RNA -> ALDH3A2 (transcription/translation)
126. Dysregulation of GABAergic synaptic transmission leads to Subiculum
127. Dysregulation of GABAergic synaptic transmission leads to Somatosensory cortex
128. Dysregulation of GABAergic synaptic transmission leads to Hippocampus CA1
129. Dysregulation of GABAergic synaptic transmission leads to Striatum
130. Dysregulation of GABAergic synaptic transmission leads to Basolateral amygdala
131. MMP9 RNA -> MMP9 (transcription/translation)
132. ABCD3 RNA -> ABCD3 (transcription/translation)
133. EPS8L1 RNA -> EPS8L1 (transcription/translation)
134. TECR RNA -> TECR (transcription/translation)
135. PTEN RNA -> PTEN (transcription/translation)
136. PTEN inhibits (GABRG2, GABRA1, GABRB2, GABRA1 RNA, GABRB2 RNA, GABRG2 RNA)
137. NMDA receptor stimulates NMDA receptor (Hypofunction in the hippocampal dentate gyrus may partly contribute to cognitive impairments in FXS.; PMID 30705620)
138. Group I mGluR leads to Group I mGluR (Enhanced Group I mGluR activity has been reported in FMR1 KO animal models. Overactivation of GluR1/5 mediate most symptomes of FXS.; FXS symptoms linked with Group I mGluR overactivation are illustrated in the above red box)
139. [PI3K-Akt-mTOR pathway] leads to [PI3K-Akt-mTOR pathway] (FMRP negatively regulates the mTOR pathway through inhibition of PIKE and PI3K. In FXS, FMRP is lost, this leads to suppression of the negative feedback given to the mTOR pathway and leads to upregulation of PIKE and PI3K. Altogether, the mTOR signalling pathway is upregulated.)
140. KRAS is converted to KRAS (catalysed by SOS1)
141. KRAS is converted to KRAS (catalysed by NF1, SYNGAP1; PMID 15673435)
142. KRAS stimulates PIK3CB (Activation of PI3K through activated Ras mediated by the TrkB signalling pathway; PMID 16939974)
143. KRAS binds RAF1 (Activated, GTP bound Ras, recruits RAF1, BRAF and ARAF, the MAP3K (MAP kinase kinase kinase) trier of the cascade, and stimulates their protein kinase activity; PMID 11237210, 21167873)
144. KRAS binds BRAF (Activated, GTP bound Ras, recruits RAF1, BRAF and ARAF, the MAP3K (MAP kinase kinase kinase) trier of the cascade, and stimulates their protein kinase activity; PMID 21167873)
145. KRAS binds ARAF (Activated, GTP bound Ras, recruits RAF1, BRAF and ARAF, the MAP3K (MAP kinase kinase kinase) trier of the cascade, and stimulates their protein kinase activity; PMID 21167873)
146. PIP2 is converted to PIP3 (catalysed by PIK3CB; PMID 14585353)
147. PIP3 is converted to PIP2 (catalysed by PTEN; PMID 14585353)
148. PIP3 binds PDK1 (PIP3 recruits PDK1 and Akt to the membrane; PMID 14585353)
149. PDK1 modifies AKT1 (PDK1 phosphorylates and activates Akt; PMID 14585353)
150. AKT1 binds TSC2 (AKT directly phosphorylates TSC2 on Ser939, Ser981 and Thr1462. This leads to inactivation of TSC2, which inhibits its GAP (GTPase-accelerating protein) activity; PMID 27889578)
151. RHEB is converted to RHEB
152. RHEB is converted to RHEB (inhibited by TSC1:TSC2:TBC1D7 complex; PMID 27889578)
153. RHEB stimulates AKT1S1:DEPTOR:TELO2:RPTOR:MLST8:MTOR:TTI1 complex (Through inhibition of the TSC complex and thus conversion of RHEB-GTP to RHEB-GDP, there is accumulation of RHEB-GTP which stimulates and activates mTORC1.; PMID 27889578)
154. mTORC1 leads to mTORC1 (Increased activation of mTOR due to upregulation of PIKE and PI3K (negative feedback from experted on PIKE and PI3K by FMRP is abolished))
155. (MAP2K2, MAP2K1) is converted to (MAP2K2, MAP2K1) (catalysed by DUSP3, PTPN5)
156. (MAP2K2, MAP2K1) is converted to (MAP2K2, MAP2K1) (catalysed by BRAF, ARAF, RAF1; PMID 21167873)
157. AMPAR internalization is converted to AMPAR internalization
158. EPHA4 leads to EPHA4
159. GRIN2A leads to GRIN2A
160. GABA A receptor subunits leads to GABA A receptor subunits (Loss of FMRP has as a consequence, reduced expression of GABA A receptors. GABA A receptor deficiency leads to the occurence of epileptic seizure in FXS.; PMID 24044036)
161. CDKN2A leads to CDKN2A

Also drawn, without a connecting line: GRIA1:GRIA2 complex; GRM1; GRM5; PPP1CA; SHC1; PTPN11 (LOC104001066); GRB2; MAP2K1; MAP2K2; SH3GL3; SH3GL1; DNM2; ARHGAP32; HOXB8; MECP2

Members (121): CNR1, SRC, GABRD, GRIN2A, EEF1A1, KCND2, DUSP3, HCN1, FYN, MMP9, KCNC1, EPS8L1, MAP1LC3B, GRM5, CYFIP2, HOMER1, ABAT, BDNF, AP2A1, PLCB1, GAD1, CLTCL1, PPP3CA, GRIP2, CREB1, DLG4, SLC6A1, PRKCA, PRKACA, EIF4G1, ALDH5A1, SHC1, GRIA1, CLTC, AP2B1, CPT1A, PTPN5, GRB2, CLTB, GPHN, GRIP1, GRIA2, APP, CAMK4, LOC104001066, AP2S1, AGO2, AKAP5, GABRG2, CAMK1, ARHGAP32, GAB1, GABRA1, DNM1, DICER1, AP2M1, PICK1, DAG1, GRIN2B, GABRB2, NTRK2, SLC16A1, CLTA, SYNGAP1, ITPR1, PPP1CA, PLCG1, CAMK2B, SHANK1, DLGAP3, MAP2K2, FMR1, MAP1B, ARC, MKNK1, RPS6KB1, MAPK1, KRAS, CYFIP1, AKT1S1, MAP2K1, CAMK2A, SOS1, PPP2R5B, EIF4EBP2, RAF1, NF1, EIF4E, DEPTOR, TELO2, RPTOR, MLST8, MTOR, PIK3CB, TTI1, RHEB, GRM1, PDK1, AGAP2, PTEN, TSC1, AKT1, TSC2, TBC1D7, ALDH3A2, ABCD3, TECR, PRKAR1A, SH3GL1, DNM2, EIF4A1, TARBP2, MECP2, EPHA4, CDKN2A, HOXB8, BRAF, ARAF, SH3GL3, GRIN1, RAP1GAP

Compounds: Glutamate (CHEBI:14321), cAMP (CHEBI:17489), γ-aminobutyric acid (CHEBI:16865), PIP2 (CHEBI:18348), Endocannabinoids (CHEBI:67197), PIP3 (CHEBI:16618)

Linked pathways: BDNF-TrkB signaling; PI3K-Akt-mTOR pathway; CAMKIV-CREB pathway; MEK-ERK-Mnk1 pathway
Diagram labels: AP-2; Clathrin; Upregulation; P at Y1472; Downregulation; Deletion; PKA; NMDAR LTP; Overactivation; NMDAR insertion; NMDAR internalization; Hypofunction; NMDAR LTD; GDP; NMDA receptor pool; AMPA receptor; TrkB receptor; GTP; TSC complex; P at Thr308; AMPAR exocytosis; P at Ser500; eIF4F complex; AMPA receptor pool; LTD proteins; Receptor subunits; GABAergic synapse components; RISC complex; NMDAR subunits; Other targets; Lipid and glucose metabolism; Dysregulated metabolic homeostasis
Notes on components:
- FYN: Tyrosine-protein kinase Fyn (FYN) is a member of the Src family of tyrosine kinases which is involved in the regulation of brain function.
- HOMER1: The short splice variant of Homer, Homer1a, competes with Homer 1 for the binding site on mGluR. In FXS mouse model, Homer1a has been shown to associate more with mGluR than Homer1, thereby it disrupts mGluR signalling and causes constitutive, agonist-independent activity of Group I mGluR.
- ABAT: 4-aminobutyrate aminotransferase (ABAT) is involved in GABA catabolism.
- [PI3K-Akt-mTOR pathway]: Activation of mTOR pathway is required for mGlur-LTD. mTOR activation is believed to sustain the increase in overall rate of mRNA translation at the synapse.
- GRIP2: Glutamate receptor-interacting protein 2 (GRIP2) also called AMPAR binding protein (ABP) interacts with GRIP1 to regulate AMPAR trafficking
- DLG4: postsynaptic density protein 95 (PSD-95 also known as SAP-90, encoded by the gene DLG4) is a PSD scaffolding protein, located at synapses, which is involved in the modulation of AMPAR ineternalization, stabilization of dendritic spines and synaptic strength. Translation of PSD-95 is negatively regulated by FMRP and miR-125a and positively regulated by mGluR activation. PSD-95 anchors synaptic proteins at the membrane and thus plays a cruicial role in synaptic plasticity and NMDAR-dependant LTP. In that sense, PSD-95 has a binary role, it serves as a structural scaffold which anchors AMPARs at the synapse. It also acts as a signalling scaffold required for LTD.
- SLC6A1: Sodium- and chloride-dependent GABA transporter 1 (SLC6A1 or GAT-1) has a function in GABA reuptake in the cortex, cerebellum and the whole forebrain. GAT-1 ends GABA action by removing GABA from the synaptic cleft and restoring it to presynaptic terminals.
- GAD1: Glutamate decarboxylase 1 (GAD1) encoded an enzyme (glutamic acid decarboxylase) that has a role in γ-aminobutyric acid (GABA) synthesis. The enzyme catalyzes the production of GABA from L-glutamic acid.
- [MEK-ERK-Mnk1 pathway]: Activation of ERK pathway is required for mGlur-LTD. ERK activation is thought to control the activation of specific mRNAs such as the LTD proteins.
- ALDH5A1: aldehyde dehydrogenase 5 family member A1 (ALDHA1) and encodes encodes a mitochondrial NAD(+)-dependent succinic semialdehyde dehydrogenaseis that is involved in the catalysis of GABA.